Organism: Oryza alta
Source: MapMan bin assignment (PLAZA 5.0)

Genes assigned to this bin (2):
- GWHGAZTO018064
- GWHGAZTO069652

MapMan bin: Photosynthesis > photophosphorylation > photosystem II > assembly > thylakoid biogenesis factor (CPSFL1)
Identifier: 1.1.1.3.25
Parent bin: Photosynthesis > photophosphorylation > photosystem II > assembly
